Signaling by BMP

Organism: Caenorhabditis elegans
Source: Reactome R-CEL-201451; GO: BMP signaling pathway (GO:0030509)

Inferred computationally, by protein orthology, from the curated human pathway; names of forms and residue numbers follow that pathway's proteins.

Parent pathway: Signaling by TGFB family members

Evidence (PubMed): 8702914, 10025408, 19762341, 15975920, 28348038, 15569154, 17376778, 9720756, 17472960, 7894484, 7644468, 16604073, 9872992, 17942918, 15883158, 22992590, 8006002, 8640225, 15671031, 10880444

Steps, following the curated links (steps without a link are placed after those that make their inputs):

(1) Phospho-R-Smad1/5/8 forms a complex with Co-Smad
Equation: Homologues of SMAD4 + 2 p-2S-SMAD1/5/8 => p-2S-SMAD1/5/8:SMAD4
Compartment: cytosol
Where:
  Homologues of SMAD4 = any of SMAD4 (sma-4), daf-3
  p-2S-SMAD1/5/8 = any of p-S463,S465-SMAD1 (sma-2), Homologues of p-S463,S465-SMAD5, Homologues of p-S465,S467-SMAD9
  p-S463,S465-SMAD1 (sma-2): with O-phospho-L-serine at 463, O-phospho-L-serine at 465
  Homologues of p-S463,S465-SMAD5 = any of phospho-daf-14(2-465) {O-phospho-L-serine at 463, O-phospho-L-serine at 465}, p-S463,S465-SMAD5 (sma-3), p-S463,S465-SMAD5 (sma-2)
  p-S463,S465-SMAD5 (sma-3): with O-phospho-L-serine at 463, O-phospho-L-serine at 465
  p-S463,S465-SMAD5 (sma-2): with O-phospho-L-serine at 463, O-phospho-L-serine at 465
  Homologues of p-S465,S467-SMAD9 = any of phospho-daf-14(1-467) {O-phospho-L-serine at 465, O-phospho-L-serine at 467}, p-S465,S467-SMAD9 (sma-3), p-S465,S467-SMAD9 (sma-2)
  p-S465,S467-SMAD9 (sma-3): with O-phospho-L-serine at 465, O-phospho-L-serine at 467
  p-S465,S467-SMAD9 (sma-2): with O-phospho-L-serine at 465, O-phospho-L-serine at 467
  p-2S-SMAD1/5/8:SMAD4 = complex of Homologues of SMAD4, 2 p-2S-SMAD1/5/8
Evidence (PubMed): 11779505, 8893010, 9311995, 15350224, 17272273, 9670020
Leads to: step 2

(2) The phospho-R-Smad1/5/8:Co-Smad transfers to the nucleus
Equation: p-2S-SMAD1/5/8:SMAD4 [cytosol] => p-2S-SMAD1/5/8:SMAD4 [nucleoplasm]
Evidence (PubMed): 12821673, 11509558, 12592392
Leads to: step 3
Leads on, in another pathway, to: RUNX2 binds SMAD1 in the nucleus (in RUNX2 regulates bone development)

(3) Ubiquitin-dependent degradation of the Smad complex terminates BMP2 signalling (degradation)
Equation: p-2S-SMAD1/5/8:SMAD4 => (degraded)
Compartment: nucleoplasm
Catalysed by: Homologues of UBE2D1, ubiquitin-protein transferase activity
Where:
  Homologues of UBE2D1 = any of let-70, ubc-24
Evidence (PubMed): 10587642, 10587654, 11571290

(4) I-Smad competes with Co-Smad for R-Smad1/5/8
Equation: tag-68(1-496) + p-2S-SMAD1/5/8 => I-SMAD:p-2S-SMAD1/5/8
Compartment: cytosol
Where:
  I-SMAD:p-2S-SMAD1/5/8 = complex of tag-68(1-496), p-2S-SMAD1/5/8
Evidence (PubMed): 9436979

Genes (8): daf-14, daf-3, let-70, sma-2, sma-3, sma-4, tag-68, ubc-24